Regulon: OB03G39890 targets
Species: Oryza brachyantha
Database: PlantRegMap
Method: promoter motif matches that lie in conserved elements or pass the FunTFBS conservation filter

Targets with a functional binding site (FunTFBS) (10):
OB01G17360 OB01G36870 OB02G25690 OB03G24320 OB03G27690 OB05G33710 OB06G30300 OB07G31320 OB08G25880 OB08G29130

Targets with a motif in a conserved element (85):
EPlOBRG00000000064, EPlOBRG00000000724, EPlOBRG00000001604, OB0046G10010, OB0053G10010, OB01G10870, OB01G15820, OB01G19910, OB01G28080, OB01G38760, OB01G54240, OB02G17040, OB02G19470, OB02G23890, OB02G26110, OB02G27350, OB02G30280, OB02G35490, OB02G41450, OB03G15620, OB03G15630, OB03G17780, OB03G17970, OB03G18470, OB03G21030,
OB03G21580, OB03G21700, OB03G35500, OB03G35510, OB03G36540, OB03G37510, OB03G43150, OB03G43170, OB03G43180, OB03G43820, OB03G43970, OB03G46020, OB03G46810, OB03G47290, OB03G48080, OB04G10560, OB04G18630, OB04G19330, OB04G22050, OB04G24830, OB04G25650, OB04G31790, OB04G33040, OB04G33250, OB04G34780,
OB04G36240, OB05G11900, OB05G13190, OB05G14670, OB05G15740, OB05G22220, OB05G25930, OB05G27040, OB05G29720, OB05G31290, OB05G32750, OB06G11490, OB06G14750, OB06G17910, OB06G20180, OB06G35570, OB07G10530, OB07G13820, OB07G27320, OB08G11850, OB08G14010, OB08G14390, OB08G24500, OB08G27080, OB08G27090,
OB09G21210, OB09G23390, OB10G11780, OB10G14840, OB10G26120, OB11G13640, OB11G14410, OB12G13510, OB12G17910, OB12G23830
